Lelliottia_amnigena_S32_bc32_testmultiplegenomes (TheMEMOLab/SalmonMicrobialGenomeAtlas_SMGA): Reactions with no subsystem (part 1 of 4)
Organism: Lelliottia amnigena
377 reactions and 381 genes.

reaction | equation | compartment | EC | gene rule | PMID
R_rxn00066: NADH hydrogen peroxide oxidoreductase | H+ + Hydrogen peroxide + Nicotinamide adenine dinucleotide - reduced -> 2 H2O + Nicotinamide adenine dinucleotide | cytosol | 1.11.1.1 | Lelliottia_amnigena_S32_bc32__testmultiplegenomes.RAST.CDS.1216 or Lelliottia_amnigena_S32_bc32__testmultiplegenomes.RAST.CDS.1215 | -
R_rxn00104: polyphosphate kinase | ATP + H+ + Diphosphate <-> ADP + Inorganic triphosphate | cytosol | 2.7.4.1 | Lelliottia_amnigena_S32_bc32__testmultiplegenomes.RAST.CDS.4308 | -
R_rxn00106: Triphosphate phosphohydrolase | H2O + Inorganic triphosphate -> 2 H+ + Phosphate + Diphosphate | cytosol | 3.6.1.1, 3.6.1.25 | Lelliottia_amnigena_S32_bc32__testmultiplegenomes.RAST.CDS.3533 or Lelliottia_amnigena_S32_bc32__testmultiplegenomes.RAST.CDS.3532 | -
R_rxn10052: adenylate kinase Inorganic triphosphate | AMP + Inorganic triphosphate <-> ADP + Diphosphate | cytosol | - | Lelliottia_amnigena_S32_bc32__testmultiplegenomes.RAST.CDS.1418 | -
R_rxn42230 | 2 ATP + Reduced-Flavoproteins + 2 Cbi(II) <-> 3 H+ + 2 Inorganic triphosphate + 2 Adenosyl cobinamide + Oxidized-Flavoproteins | cytosol | 2.5.1.17 | Lelliottia_amnigena_S32_bc32__testmultiplegenomes.RAST.CDS.5357 | -
R_rxn00231: Acetamide amidohydrolase | H2O + Acetamide -> Ammonium + Acetate | cytosol | 3.5.1.4 | Lelliottia_amnigena_S32_bc32__testmultiplegenomes.RAST.CDS.1194 or Lelliottia_amnigena_S32_bc32__testmultiplegenomes.RAST.CDS.1607 | -
R_rxn00264: S Malate oxygen oxidoreductase | O2 + L-Malate -> Hydrogen peroxide + Oxaloacetate | cytosol | 1.1.3.3 | Lelliottia_amnigena_S32_bc32__testmultiplegenomes.RAST.CDS.4535 | -
R_rxn00265: citrate oxaloacetate lyase forming acetate from the pro S carboxymethyl group of citrate | Citrate -> Acetate + Oxaloacetate | cytosol | 4.1.3.6 | (Lelliottia_amnigena_S32_bc32__testmultiplegenomes.RAST.CDS.3688 or Lelliottia_amnigena_S32_bc32__testmultiplegenomes.RAST.CDS.3689) or (Lelliottia_amnigena_S32_bc32__testmultiplegenomes.RAST.CDS.3686 or Lelliottia_amnigena_S32_bc32__testmultiplegenomes.RAST.CDS.3687) or (Lelliottia_amnigena_S32_bc32__testmultiplegenomes.RAST.CDS.3690 or Lelliottia_amnigena_S32_bc32__testmultiplegenomes.RAST.CDS.3692 or Lelliottia_amnigena_S32_bc32__testmultiplegenomes.RAST.CDS.3691) | -
R_rxn00546: D Mannitol 1 phosphate NAD plus 5 oxidoreductase | Nicotinamide adenine dinucleotide + D-Mannitol 1-phosphate <-> H+ + Nicotinamide adenine dinucleotide - reduced + D-Fructose 6-phosphate | cytosol | 1.1.1.17 | Lelliottia_amnigena_S32_bc32__testmultiplegenomes.RAST.CDS.2427 | -
R_rxn00558: D glucose 6 phosphate aldose ketose isomerase | D-Glucose 6-phosphate <-> D-Fructose 6-phosphate | cytosol | 5.3.1.9 | Lelliottia_amnigena_S32_bc32__testmultiplegenomes.RAST.CDS.2285 | -
R_rxn00559: D mannose 6 phosphate aldose ketose isomerase | D-Mannose 6-phosphate <-> D-Fructose 6-phosphate | cytosol | 5.3.1.8 | Lelliottia_amnigena_S32_bc32__testmultiplegenomes.RAST.CDS.286 | -
R_rxn00608: 6 phospho beta D glucosyl 1 4 D glucose 6 phosphoglucohydrolase | H2O + 6-Phospho-beta-D-glucosyl-(1,4)-D-glucose -> D-Glucose + D-Glucose 6-phosphate | cytosol | 3.2.1.86 | Lelliottia_amnigena_S32_bc32__testmultiplegenomes.RAST.CDS.3763 or Lelliottia_amnigena_S32_bc32__testmultiplegenomes.RAST.CDS.2883 or Lelliottia_amnigena_S32_bc32__testmultiplegenomes.RAST.CDS.4311 or Lelliottia_amnigena_S32_bc32__testmultiplegenomes.RAST.CDS.4607 or Lelliottia_amnigena_S32_bc32__testmultiplegenomes.RAST.CDS.1012 or Lelliottia_amnigena_S32_bc32__testmultiplegenomes.RAST.CDS.2882 or Lelliottia_amnigena_S32_bc32__testmultiplegenomes.RAST.CDS.3977 or Lelliottia_amnigena_S32_bc32__testmultiplegenomes.RAST.CDS.4608 or Lelliottia_amnigena_S32_bc32__testmultiplegenomes.RAST.CDS.2560 or Lelliottia_amnigena_S32_bc32__testmultiplegenomes.RAST.CDS.3764 or Lelliottia_amnigena_S32_bc32__testmultiplegenomes.RAST.CDS.2561 | -
R_rxn08025: Arbutin 6 phosphate glucohydrolase | H2O + Arbutin 6-phosphate <-> D-Glucose 6-phosphate + Hydroquinone | cytosol | 3.2.1.86 | Lelliottia_amnigena_S32_bc32__testmultiplegenomes.RAST.CDS.2883 or Lelliottia_amnigena_S32_bc32__testmultiplegenomes.RAST.CDS.3763 or Lelliottia_amnigena_S32_bc32__testmultiplegenomes.RAST.CDS.4311 or Lelliottia_amnigena_S32_bc32__testmultiplegenomes.RAST.CDS.4607 or Lelliottia_amnigena_S32_bc32__testmultiplegenomes.RAST.CDS.2882 or Lelliottia_amnigena_S32_bc32__testmultiplegenomes.RAST.CDS.1012 or Lelliottia_amnigena_S32_bc32__testmultiplegenomes.RAST.CDS.4608 or Lelliottia_amnigena_S32_bc32__testmultiplegenomes.RAST.CDS.2560 or Lelliottia_amnigena_S32_bc32__testmultiplegenomes.RAST.CDS.2561 or Lelliottia_amnigena_S32_bc32__testmultiplegenomes.RAST.CDS.3764 or Lelliottia_amnigena_S32_bc32__testmultiplegenomes.RAST.CDS.3977 | -
R_rxn00223: D glucose aldose ketose isomerase | D-Glucose <-> D-Fructose | cytosol | 5.3.1.5 | Lelliottia_amnigena_S32_bc32__testmultiplegenomes.RAST.CDS.2401 | -
R_rxn00547: ATP D fructose 6 phosphotransferase | ATP + D-Fructose -> H+ + ADP + D-Fructose 6-phosphate | cytosol | 2.7.1.1, 2.7.1.4 | Lelliottia_amnigena_S32_bc32__testmultiplegenomes.RAST.CDS.5729 or Lelliottia_amnigena_S32_bc32__testmultiplegenomes.RAST.CDS.5659 or Lelliottia_amnigena_S32_bc32__testmultiplegenomes.RAST.CDS.5660 | -
R_rxn00816: Lactose galactohydrolase | H2O + Lactose <-> D-Glucose + D-Galactose | cytosol | 3.2.1.108, 3.2.1.23 | Lelliottia_amnigena_S32_bc32__testmultiplegenomes.RAST.CDS.1447 | -
R_rxn08129: Amylomaltase maltohexaose | Maltose + Maltohexaose <-> D-Glucose + Maltoheptaose | cytosol | 2.4.1.25 | Lelliottia_amnigena_S32_bc32__testmultiplegenomes.RAST.CDS.3103 or Lelliottia_amnigena_S32_bc32__testmultiplegenomes.RAST.CDS.3102 | -
R_rxn08934: Maltodextrin glucosidase maltopentaose | H2O + Maltopentaose <-> D-Glucose + Maltotetraose | cytosol | - | Lelliottia_amnigena_S32_bc32__testmultiplegenomes.RAST.CDS.1524 | -
R_rxn08935: Maltodextrin glucosidase maltohexaose | H2O + Maltohexaose <-> D-Glucose + Maltopentaose | cytosol | - | Lelliottia_amnigena_S32_bc32__testmultiplegenomes.RAST.CDS.1524 | -
R_rxn08941: Maltodextrin phosphorylase maltopentaose | Phosphate + Maltopentaose <-> D-Glucose 1-phosphate + Maltotetraose | cytosol | - | (Lelliottia_amnigena_S32_bc32__testmultiplegenomes.RAST.CDS.3089 or Lelliottia_amnigena_S32_bc32__testmultiplegenomes.RAST.CDS.3090) or (Lelliottia_amnigena_S32_bc32__testmultiplegenomes.RAST.CDS.3101 or Lelliottia_amnigena_S32_bc32__testmultiplegenomes.RAST.CDS.3100 or Lelliottia_amnigena_S32_bc32__testmultiplegenomes.RAST.CDS.3099) | -
R_rxn08942: Maltodextrin phosphorylase maltohexaose | Phosphate + Maltohexaose <-> D-Glucose 1-phosphate + Maltopentaose | cytosol | - | (Lelliottia_amnigena_S32_bc32__testmultiplegenomes.RAST.CDS.3089 or Lelliottia_amnigena_S32_bc32__testmultiplegenomes.RAST.CDS.3090) or (Lelliottia_amnigena_S32_bc32__testmultiplegenomes.RAST.CDS.3101 or Lelliottia_amnigena_S32_bc32__testmultiplegenomes.RAST.CDS.3100 or Lelliottia_amnigena_S32_bc32__testmultiplegenomes.RAST.CDS.3099) | -
R_rxn08943: Maltodextrin phosphorylase maltoheptaose | Phosphate + Maltoheptaose <-> D-Glucose 1-phosphate + Maltohexaose | cytosol | - | Lelliottia_amnigena_S32_bc32__testmultiplegenomes.RAST.CDS.3099 or Lelliottia_amnigena_S32_bc32__testmultiplegenomes.RAST.CDS.3100 or Lelliottia_amnigena_S32_bc32__testmultiplegenomes.RAST.CDS.3101 | -
R_rxn01103: 3 Phospho D glyceroyl phosphate phosphohydrolase | H2O + 3-Phospho-D-glyceroyl phosphate -> H+ + Phosphate + 3-Phospho-D-glycerate | cytosol | 3.6.1.7 | Lelliottia_amnigena_S32_bc32__testmultiplegenomes.RAST.CDS.815 or Lelliottia_amnigena_S32_bc32__testmultiplegenomes.RAST.CDS.3981 | -
R_rxn01133: Acetyl CoA maltose O acetyltransferase | Maltose + Acetyl-CoA -> Coenzyme A + Acetyl-maltose | cytosol | 2.3.1.79 | Lelliottia_amnigena_S32_bc32__testmultiplegenomes.RAST.CDS.1437 | -
R_rxn01241: Dihydrolipoamide NAD plus oxidoreductase | Nicotinamide adenine dinucleotide + Dihydrolipoamide <-> H+ + Nicotinamide adenine dinucleotide - reduced + Lipoamide | cytosol | 1.8.1.4 | Lelliottia_amnigena_S32_bc32__testmultiplegenomes.RAST.CDS.1732 or Lelliottia_amnigena_S32_bc32__testmultiplegenomes.RAST.CDS.1732 | -
R_rxn01480: 3 Hydroxy 2 methylpropanoate NAD plus oxidoreductase | Nicotinamide adenine dinucleotide + 3-Hydroxy-2-methylpropanoate <-> H+ + Nicotinamide adenine dinucleotide - reduced + 2-Methyl-3-oxopropanoate | cytosol | 1.1.1.31 | Lelliottia_amnigena_S32_bc32__testmultiplegenomes.RAST.CDS.2908 or Lelliottia_amnigena_S32_bc32__testmultiplegenomes.RAST.CDS.2911 or Lelliottia_amnigena_S32_bc32__testmultiplegenomes.RAST.CDS.4415 or Lelliottia_amnigena_S32_bc32__testmultiplegenomes.RAST.CDS.2910 or Lelliottia_amnigena_S32_bc32__testmultiplegenomes.RAST.CDS.2909 or Lelliottia_amnigena_S32_bc32__testmultiplegenomes.RAST.CDS.4414 or Lelliottia_amnigena_S32_bc32__testmultiplegenomes.RAST.CDS.4413 or Lelliottia_amnigena_S32_bc32__testmultiplegenomes.RAST.CDS.2912 | -
R_rxn02898: O Succinylbenzoyl CoA 1 4 dihydroxy 2 naphthoate lyase | O-Succinylbenzoyl-CoA -> Coenzyme A + 1,4-Dihydroxy-2-naphthoate | cytosol | 4.1.3.36 | Lelliottia_amnigena_S32_bc32__testmultiplegenomes.RAST.CDS.4504 | -
R_rxn03194: S 2 Aceto 2 hydroxybutanoate pyruvate lyase carboxylating | Hydroxy ethyl Thiamin diphosphate + 2-Oxobutanoate <-> Thiamine diphosphate + (S)-2-Aceto-2-hydroxybutanoate | cytosol | 2.2.1.6 | (Lelliottia_amnigena_S32_bc32__testmultiplegenomes.RAST.CDS.2818 or Lelliottia_amnigena_S32_bc32__testmultiplegenomes.RAST.CDS.2573 or Lelliottia_amnigena_S32_bc32__testmultiplegenomes.RAST.CDS.1781) and (Lelliottia_amnigena_S32_bc32__testmultiplegenomes.RAST.CDS.2816 or Lelliottia_amnigena_S32_bc32__testmultiplegenomes.RAST.CDS.1782 or Lelliottia_amnigena_S32_bc32__testmultiplegenomes.RAST.CDS.2817 or Lelliottia_amnigena_S32_bc32__testmultiplegenomes.RAST.CDS.1783 or Lelliottia_amnigena_S32_bc32__testmultiplegenomes.RAST.CDS.2574) | -
bio1: GramNegativeBiomass auto biomass | 40.1102 ATP + 35.5403 H2O + 0.00280616 Thiamine diphosphate + 0.00280616 Riboflavin + 0.00280616 Fe2+ + 0.00280616 Iron (Fe3+) + 0.00280616 Nicotinamide adenine dinucleotide + 0.00280616 Nicotinamide adenine dinucleotide phosphate + 0.219088 L-Glutamate + 0.219088 L-Glutamine + 0.00280616 Reduced glutathione + 0.00280616 Coenzyme A + 0.0908319 UTP + 0.00280616 FMN + 0.00280616 Flavin adenine dinucleotide oxidized + 0.00280616 Pyridoxal 5'-phosphate + 0.127801 L-Methionine + 0.00280616 S-Adenosyl-L-methionine + 0.179456 L-Serine + 0.427934 L-Alanine + 0.00280616 Protoheme + 0.135407 GTP + 0.200831 L-Aspartate + 0.50987 Glycine + 0.00280616 UDP-N-acetyl-D-glucosamine + 0.285438 L-Lysine + 0.200831 L-Asparagine + 0.0841036 CTP + 0.00280616 Sulfate + 0.246697 L-Arginine + 0.00280616 Putrescine + 0.0472019 L-Tryptophan + 0.154519 L-Phenylalanine + 0.120677 L-Tyrosine + 0.211073 L-Threonine + 0.0761465 L-Cysteine + 0.00280616 5,6,7,8-Tetrahydrofolate + 0.00280616 10-Formyltetrahydrofolate + 0.00280616 5-Methyltetrahydrofolate + 0.00280616 Biotin + 0.375389 L-Leucine + 0.015091 DATP + 0.0792636 L-Histidine + 0.352233 L-Valine + 0.184355 L-Proline + 0.00280616 Adenosylcobalamin + 0.0169494 DGTP + 0.00280616 Spermidine + 0.015091 DTTP + 0.241799 L-Isoleucine + 0.0169494 DCTP + 0.00280616 Siroheme + 0.0250106 Undecaprenyl diphosphate + 0.00280616 Manganese + 0.00280616 Zinc + 0.00280616 Co2+ + 0.00280616 Potassium + 0.00280616 ACP + 0.00280616 Calcium + 0.00280616 Copper + 0.00280616 Magnesium + 0.0311453 Phosphatidylethanolamine (dioctadecanoyl, n-C18:0) + 0.0311453 Phosphatidylglycerol (dioctadecanoyl, n-C18:0) + 0.00280616 Chloride + 0.00280616 Ubiquinone-8 + 0.00280616 Menaquinone 8 + 0.00280616 2-Demethylmenaquinone 8 + 0.0250106 Core oligosaccharide lipid A + 0.0250106 PGP + 0.0311453 Cardiolipin (tetraoctadecanoyl, n-C18:0) + proteinsynth + dnarep + rnatrans -> 40 H+ + 40 ADP + 39.9972 Phosphate + Biomass: total + 0.484599 Diphosphate + 0.00280616 5,6-Dimethylbenzimidazole + 0.00280616 Cobinamide + 0.00280616 Apoprotein + 0.0250106 PGPm1 | cytosol | - | - | -
R_rxn10199: Peptidoglycan subunit synthesis | Undecaprenyl-diphospho-N-acetylmuramoyl-(N-acetylglucosamine)-L-ala-D-glu-meso-2,6-diaminopimeloyl-D-ala-D-ala + PGPm1 <-> Undecaprenyl diphosphate + PGP | cytosol | - | Lelliottia_amnigena_S32_bc32__testmultiplegenomes.RAST.CDS.1698 or Lelliottia_amnigena_S32_bc32__testmultiplegenomes.RAST.CDS.3132 or Lelliottia_amnigena_S32_bc32__testmultiplegenomes.RAST.CDS.1696 or Lelliottia_amnigena_S32_bc32__testmultiplegenomes.RAST.CDS.1697 | -
R_rxn03264: ATP L selenomethione S adenosyltransferase | ATP + H2O + Selenomethionine -> H+ + Phosphate + Diphosphate + Se-Adenosylselenomethionine | cytosol | 2.5.1.6 | Lelliottia_amnigena_S32_bc32__testmultiplegenomes.RAST.CDS.3725 | -
R_rxn03269: dTDP 6 deoxy L mannose NADP plus 4 oxidoreductase | Nicotinamide adenine dinucleotide phosphate + gdprmn <-> H+ + Nicotinamide adenine dinucleotide phosphate - reduced + gdpormn | cytosol | 1.1.1.133 | Lelliottia_amnigena_S32_bc32__testmultiplegenomes.RAST.CDS.4741 | -
R_rxn03406: Undecaprenyl diphospho N acetylmuramoyl N acetylglucosamine | ATP + Ammonium + Undecaprenyl-diphospho-N-acetylmuramoyl-(N-acetylglucosamine)-L-alanyl-D-glutamyl-L-lysyl-D-alanyl-D-alanine -> H+ + ADP + Phosphate + Undecaprenyl-diphospho-N-acetylmuramoyl-(N-acetylglucosamine)-L-alanyl-D-glutaminyl-L-lysyl-D-alanyl-D-alanine | cytosol | 6.3.1.2 | Lelliottia_amnigena_S32_bc32__testmultiplegenomes.RAST.CDS.2680 | -
R_rxn03409: Undecaprenyl diphospho N acetylmuramoyl N acetylglucosamine | ATP + Ammonium + Undecaprenyl-diphospho-N-acetylmuramoyl-(N-acetylglucosamine)-L-ala-D-glu-meso-2,6-diaminopimeloyl-D-ala-D-ala -> H+ + ADP + Phosphate + Undecaprenyl-diphospho-N-acetylmuramoyl-(N-acetylglucosamine)-L-alanyl-D-glutaminyl-meso-2,6-diaminopimeloyl-D-alanyl-D-alanine | cytosol | 6.3.1.2 | Lelliottia_amnigena_S32_bc32__testmultiplegenomes.RAST.CDS.2680 | -
R_rxn03892: R05613 | Isopentenyl diphosphate + All trans Pentaprenyl diphosphate -> H+ + Diphosphate + All trans Hexaprenyl diphosphate | cytosol | 2.5.1.-, 2.5.1.33 | Lelliottia_amnigena_S32_bc32__testmultiplegenomes.RAST.CDS.3364 | -
R_rxn03891: R05612 | Isopentenyl diphosphate + All trans Hexaprenyl diphosphate -> H+ + Diphosphate + All-trans-Heptaprenyl diphosphate | cytosol | 2.5.1.-, 2.5.1.30 | Lelliottia_amnigena_S32_bc32__testmultiplegenomes.RAST.CDS.3364 | -
R_rxn03990: nitric oxide NADPH2 oxygen oxidoreductase | 2 O2 + Nicotinamide adenine dinucleotide - reduced + 2 Nitric oxide -> H+ + Nicotinamide adenine dinucleotide + 2 Nitrate | cytosol | 1.14.12.17 | Lelliottia_amnigena_S32_bc32__testmultiplegenomes.RAST.CDS.4249 or Lelliottia_amnigena_S32_bc32__testmultiplegenomes.RAST.CDS.4248 | -
R_rxn03991: nitric oxide NADPH2 oxygen oxidoreductase | 2 O2 + Nicotinamide adenine dinucleotide phosphate - reduced + 2 Nitric oxide -> H+ + Nicotinamide adenine dinucleotide phosphate + 2 Nitrate | cytosol | 1.14.12.17 | Lelliottia_amnigena_S32_bc32__testmultiplegenomes.RAST.CDS.4248 or Lelliottia_amnigena_S32_bc32__testmultiplegenomes.RAST.CDS.4249 | -
R_rxn04016: S adenosyl L methionine E prop 1 ene 1 2 3 tricarboxylate 2 O methyltransferase | S-Adenosyl-L-methionine + Trans-Aconitate <-> S-Adenosyl-L-homocysteine + E-3-carboxy-2-pentenedioate 6-methyl ester | cytosol | 2.1.1.144 | Lelliottia_amnigena_S32_bc32__testmultiplegenomes.RAST.CDS.5730 | -
R_rxn04132: R06063 | H2O + 5-Hydroxyisourate -> H+ + CO2 + alltn_R | cytosol | - | unknown gene | -
R_rxn04133: R06064 | H2O + 5-Hydroxyisourate -> H+ + CO2 + Allantoin | cytosol | - | unknown gene | -
R_rxn05247: FACOAL140ISO | ATP + Coenzyme A + Fatty acid (Iso-C14:0) -> Diphosphate + AMP + itdcoa | cytosol | 6.2.1.3 | Lelliottia_amnigena_S32_bc32__testmultiplegenomes.RAST.CDS.269 or Lelliottia_amnigena_S32_bc32__testmultiplegenomes.RAST.CDS.5145 | -
R_rxn10207: isotetradecanoyl glycerol 3 phosphate O acyltransferase | Glycerol 3-phosphate + itdcoa -> Coenzyme A + 1itdecg3p | cytosol | 2.3.1.15 | Lelliottia_amnigena_S32_bc32__testmultiplegenomes.RAST.CDS.2267 or Lelliottia_amnigena_S32_bc32__testmultiplegenomes.RAST.CDS.2266 | -
R_rxn05248: FACOAL150anteiso | ATP + Coenzyme A + Fatty acid (Anteiso-C15:0) -> Diphosphate + AMP + aipdcoa | cytosol | 6.2.1.3 | Lelliottia_amnigena_S32_bc32__testmultiplegenomes.RAST.CDS.269 or Lelliottia_amnigena_S32_bc32__testmultiplegenomes.RAST.CDS.5145 | -
R_rxn10209: anteisopentadecanoyl glycerol 3 phosphate O acyltransferase | Glycerol 3-phosphate + aipdcoa -> Coenzyme A + 1aipdecg3p | cytosol | 2.3.1.15 | Lelliottia_amnigena_S32_bc32__testmultiplegenomes.RAST.CDS.2267 or Lelliottia_amnigena_S32_bc32__testmultiplegenomes.RAST.CDS.2266 | -
R_rxn05249: FACOAL150ISO | ATP + Coenzyme A + Fatty acid (Iso-C15:0) -> Diphosphate + AMP + ipdcoa | cytosol | 6.2.1.3 | Lelliottia_amnigena_S32_bc32__testmultiplegenomes.RAST.CDS.5145 or Lelliottia_amnigena_S32_bc32__testmultiplegenomes.RAST.CDS.269 | -
R_rxn10208: isopentadecanoyl glycerol 3 phosphate O acyltransferase | Glycerol 3-phosphate + ipdcoa -> Coenzyme A + 1ipdecg3p | cytosol | 2.3.1.15 | Lelliottia_amnigena_S32_bc32__testmultiplegenomes.RAST.CDS.2267 or Lelliottia_amnigena_S32_bc32__testmultiplegenomes.RAST.CDS.2266 | -
R_rxn05250: FACOAL160ISO | ATP + Coenzyme A + Fatty acid (iso-C16:0) -> Diphosphate + AMP + ihdcoa | cytosol | 6.2.1.3 | Lelliottia_amnigena_S32_bc32__testmultiplegenomes.RAST.CDS.5145 or Lelliottia_amnigena_S32_bc32__testmultiplegenomes.RAST.CDS.269 | -
R_rxn10210: isohexadecanoyl glycerol 3 phosphate O acyltransferase | Glycerol 3-phosphate + ihdcoa -> Coenzyme A + 1ihdecg3p | cytosol | 2.3.1.15 | Lelliottia_amnigena_S32_bc32__testmultiplegenomes.RAST.CDS.2266 or Lelliottia_amnigena_S32_bc32__testmultiplegenomes.RAST.CDS.2267 | -
R_rxn05251: FACOAL170anteiso | ATP + Coenzyme A + Fatty acid (Anteiso-C17:0) -> Diphosphate + AMP + aihpdcoa | cytosol | 6.2.1.3 | Lelliottia_amnigena_S32_bc32__testmultiplegenomes.RAST.CDS.5145 or Lelliottia_amnigena_S32_bc32__testmultiplegenomes.RAST.CDS.269 | -
R_rxn10206: anteisoheptadecanoyl glycerol 3 phosphate O acyltransferase | Glycerol 3-phosphate + aihpdcoa -> Coenzyme A + 1aihpdecg3p | cytosol | 2.3.1.15 | Lelliottia_amnigena_S32_bc32__testmultiplegenomes.RAST.CDS.2267 or Lelliottia_amnigena_S32_bc32__testmultiplegenomes.RAST.CDS.2266 | -
R_rxn05252: FACOAL170ISO | ATP + Coenzyme A + Fatty acid (Iso-C17:0) -> Diphosphate + AMP + ihpdcoa | cytosol | 6.2.1.3 | Lelliottia_amnigena_S32_bc32__testmultiplegenomes.RAST.CDS.5145 or Lelliottia_amnigena_S32_bc32__testmultiplegenomes.RAST.CDS.269 | -
R_rxn10205: isoheptadecanoyl glycerol 3 phosphate O acyltransferase | Glycerol 3-phosphate + ihpdcoa -> Coenzyme A + 1ihpdecg3p | cytosol | 2.3.1.15 | Lelliottia_amnigena_S32_bc32__testmultiplegenomes.RAST.CDS.2266 or Lelliottia_amnigena_S32_bc32__testmultiplegenomes.RAST.CDS.2267 | -
R_rxn05293: 2C methyl D erythritol 2 4 cyclodiphosphate dehydratase | H+ + Nicotinamide adenine dinucleotide - reduced + 2-C-methyl-D-erythritol 2,4-cyclodiphosphate -> H2O + Nicotinamide adenine dinucleotide + 1-hydroxy-2-methyl-2-(E)-butenyl 4-diphosphate | cytosol | - | unknown gene | -
R_rxn05361: 4 methyl 3 hydroxy hexanoyl ACP hydro lyase | 4-methyl-3-hydroxy-hexanoyl-ACP <-> H2O + 4mthex2eACP | cytosol | 4.2.1.0 | (Lelliottia_amnigena_S32_bc32__testmultiplegenomes.RAST.CDS.1654 or Lelliottia_amnigena_S32_bc32__testmultiplegenomes.RAST.CDS.1655) or Lelliottia_amnigena_S32_bc32__testmultiplegenomes.RAST.CDS.838 | -
R_rxn05433: 4 methyl trans hex 2 enoyl ACP NAD plus oxidoreductase A specific | H+ + Nicotinamide adenine dinucleotide - reduced + 4mthex2eACP -> Nicotinamide adenine dinucleotide + 4mhexACP | cytosol | 1.3.1.0 | Lelliottia_amnigena_S32_bc32__testmultiplegenomes.RAST.CDS.5386 | -
R_rxn05365: 6 methyl 3 hydroxy octanoyl ACP hydro lyase | 6m3hocACP <-> H2O + 6mtoct2eACP | cytosol | 4.2.1.0 | Lelliottia_amnigena_S32_bc32__testmultiplegenomes.RAST.CDS.838 | -
R_rxn05434: 6 methyl trans oct 2 enoyl ACP NAD plus oxidoreductase A specific | H+ + Nicotinamide adenine dinucleotide - reduced + 6mtoct2eACP -> Nicotinamide adenine dinucleotide + 6mocACP | cytosol | 1.3.1.0 | Lelliottia_amnigena_S32_bc32__testmultiplegenomes.RAST.CDS.5386 | -
R_rxn05369: 8 methyl 3 hydroxy decanoyl ACP hydro lyase | 8m3hdcaACP <-> H2O + 8mtdec2eACP | cytosol | 4.2.1.0 | Lelliottia_amnigena_S32_bc32__testmultiplegenomes.RAST.CDS.838 | -
R_rxn05435: 8 methyl trans dec 2 enoyl ACP NAD plus oxidoreductase A specific | H+ + Nicotinamide adenine dinucleotide - reduced + 8mtdec2eACP -> Nicotinamide adenine dinucleotide + 8mdcaACP | cytosol | 1.3.1.0 | Lelliottia_amnigena_S32_bc32__testmultiplegenomes.RAST.CDS.5386 | -
R_rxn05373: 10 methyl 3 hydroxy dodecanoyl ACP hydro lyase | 10m3hddcaACP <-> H2O + 10mtddec2eACP | cytosol | 4.2.1.0 | (Lelliottia_amnigena_S32_bc32__testmultiplegenomes.RAST.CDS.1655 or Lelliottia_amnigena_S32_bc32__testmultiplegenomes.RAST.CDS.1654) or Lelliottia_amnigena_S32_bc32__testmultiplegenomes.RAST.CDS.838 | -
R_rxn05436: 10 methyl trans dodec 2 enoyl ACP NAD plus oxidoreductase A specific | H+ + Nicotinamide adenine dinucleotide - reduced + 10mtddec2eACP -> Nicotinamide adenine dinucleotide + 10mddcaACP | cytosol | 1.3.1.0 | Lelliottia_amnigena_S32_bc32__testmultiplegenomes.RAST.CDS.5386 | -
R_rxn05377: 12 methyl 3 hydroxy tetra decanoyl ACP hydro lyase | 12m3hmyrsACP <-> H2O + 12mtmrs2eACP | cytosol | 4.2.1.0 | Lelliottia_amnigena_S32_bc32__testmultiplegenomes.RAST.CDS.838 | -
R_rxn05437: 12 methyl trans tetra dec 2 enoyl ACP NAD plus oxidoreductase A specific | H+ + Nicotinamide adenine dinucleotide - reduced + 12mtmrs2eACP -> Nicotinamide adenine dinucleotide + 12mmyrsACP | cytosol | 1.3.1.0 | Lelliottia_amnigena_S32_bc32__testmultiplegenomes.RAST.CDS.5386 | -
R_rxn05381: 14 methyl 3 hydroxy hexa decanoyl ACP hydro lyase | 14m3hpalmACP <-> H2O + 14mtpalm2eACP | cytosol | 4.2.1.0 | (Lelliottia_amnigena_S32_bc32__testmultiplegenomes.RAST.CDS.1654 or Lelliottia_amnigena_S32_bc32__testmultiplegenomes.RAST.CDS.1655) or Lelliottia_amnigena_S32_bc32__testmultiplegenomes.RAST.CDS.838 | -
R_rxn05438: 14 methyl trans hexa dec 2 enoyl ACP NAD plus oxidoreductase A specific | H+ + Nicotinamide adenine dinucleotide - reduced + 14mtpalm2eACP -> Nicotinamide adenine dinucleotide + 14mpalmACP | cytosol | 1.3.1.0 | Lelliottia_amnigena_S32_bc32__testmultiplegenomes.RAST.CDS.5386 | -
R_rxn05386: 5 methyl 3 hydroxy hexanoyl ACP hydro lyase | 5m3hhexACP <-> H2O + 5mthex2eACP | cytosol | 4.2.1.0 | (Lelliottia_amnigena_S32_bc32__testmultiplegenomes.RAST.CDS.1654 or Lelliottia_amnigena_S32_bc32__testmultiplegenomes.RAST.CDS.1655) or Lelliottia_amnigena_S32_bc32__testmultiplegenomes.RAST.CDS.838 | -
R_rxn05439: 5 methyl trans hex 2 enoyl ACP NAD plus oxidoreductase A specific | H+ + Nicotinamide adenine dinucleotide - reduced + 5mthex2eACP -> Nicotinamide adenine dinucleotide + 5mhexACP | cytosol | 1.3.1.0 | Lelliottia_amnigena_S32_bc32__testmultiplegenomes.RAST.CDS.5386 | -
R_rxn05390: 7 methyl 3 hydroxy octanoyl ACP hydro lyase | 7m3hocACP <-> H2O + 7mtoct2eACP | cytosol | 4.2.1.0 | (Lelliottia_amnigena_S32_bc32__testmultiplegenomes.RAST.CDS.1655 or Lelliottia_amnigena_S32_bc32__testmultiplegenomes.RAST.CDS.1654) or Lelliottia_amnigena_S32_bc32__testmultiplegenomes.RAST.CDS.838 | -
R_rxn05440: 7 methyl trans oct 2 enoyl ACP NAD plus oxidoreductase A specific | H+ + Nicotinamide adenine dinucleotide - reduced + 7mtoct2eACP -> Nicotinamide adenine dinucleotide + 7mocACP | cytosol | 1.3.1.0 | Lelliottia_amnigena_S32_bc32__testmultiplegenomes.RAST.CDS.5386 | -
R_rxn05394: 9 methyl 3 hydroxy decanoyl ACP hydro lyase | 9m3hdcaACP <-> H2O + 9mtdec2eACP | cytosol | 4.2.1.0 | Lelliottia_amnigena_S32_bc32__testmultiplegenomes.RAST.CDS.838 | -
R_rxn05441: 9 methyl trans dec 2 enoyl ACP NAD plus oxidoreductase A specific | H+ + Nicotinamide adenine dinucleotide - reduced + 9mtdec2eACP -> Nicotinamide adenine dinucleotide + 9mdcaACP | cytosol | 1.3.1.0 | Lelliottia_amnigena_S32_bc32__testmultiplegenomes.RAST.CDS.5386 | -
R_rxn05398: 11 methyl 3 hydroxy dodecanoyl ACP hydro lyase | 11m3hddcaACP <-> H2O + 11mtddec2eACP | cytosol | 4.2.1.0 | Lelliottia_amnigena_S32_bc32__testmultiplegenomes.RAST.CDS.838 or (Lelliottia_amnigena_S32_bc32__testmultiplegenomes.RAST.CDS.1655 or Lelliottia_amnigena_S32_bc32__testmultiplegenomes.RAST.CDS.1654) | -
R_rxn05442: 11 methyl trans dodec 2 enoyl ACP NAD plus oxidoreductase A specific | H+ + Nicotinamide adenine dinucleotide - reduced + 11mtddec2eACP -> Nicotinamide adenine dinucleotide + 11mddcaACP | cytosol | 1.3.1.0 | Lelliottia_amnigena_S32_bc32__testmultiplegenomes.RAST.CDS.5386 | -
R_rxn05402: 13 methyl 3 hydroxy tetra decanoyl ACP hydro lyase | 13m3hmyrsACP <-> H2O + 13mtmrs2eACP | cytosol | 4.2.1.0 | Lelliottia_amnigena_S32_bc32__testmultiplegenomes.RAST.CDS.838 | -
R_rxn05443: 13 methyl trans tetra dec 2 enoyl ACP NAD plus oxidoreductase A specific | H+ + Nicotinamide adenine dinucleotide - reduced + 13mtmrs2eACP -> Nicotinamide adenine dinucleotide + 13mmyrsACP | cytosol | 1.3.1.0 | Lelliottia_amnigena_S32_bc32__testmultiplegenomes.RAST.CDS.5386 | -
R_rxn05406: 15 methyl 3 hydroxy hexa decanoyl ACP hydro lyase | 15m3hpalmACP <-> H2O + 15mtpalm2eACP | cytosol | 4.2.1.0 | Lelliottia_amnigena_S32_bc32__testmultiplegenomes.RAST.CDS.838 or (Lelliottia_amnigena_S32_bc32__testmultiplegenomes.RAST.CDS.1655 or Lelliottia_amnigena_S32_bc32__testmultiplegenomes.RAST.CDS.1654) | -
R_rxn05444: 15 methyl trans hexa dec 2 enoyl ACP NAD plus oxidoreductase A specific | H+ + Nicotinamide adenine dinucleotide - reduced + 15mtpalm2eACP -> Nicotinamide adenine dinucleotide + 15mpalmACP | cytosol | 1.3.1.0 | Lelliottia_amnigena_S32_bc32__testmultiplegenomes.RAST.CDS.5386 | -
R_rxn05445: 4 methyl trans pent 2 enoyl ACP NAD plus oxidoreductase A specific | H+ + Nicotinamide adenine dinucleotide - reduced + 4mtpent2eACP -> Nicotinamide adenine dinucleotide + 4mpentACP | cytosol | 1.3.1.0 | Lelliottia_amnigena_S32_bc32__testmultiplegenomes.RAST.CDS.5386 | -
R_rxn05446: 6 methyl trans hept 2 enoyl ACP NAD plus oxidoreductase A specific | H+ + Nicotinamide adenine dinucleotide - reduced + 6mthept2eACP -> Nicotinamide adenine dinucleotide + 6mheptACP | cytosol | 1.3.1.0 | Lelliottia_amnigena_S32_bc32__testmultiplegenomes.RAST.CDS.5386 | -
R_rxn05447: 8 methyl trans non 2 enoyl ACP NAD plus oxidoreductase A specific | H+ + Nicotinamide adenine dinucleotide - reduced + 8mtnon2eACP -> Nicotinamide adenine dinucleotide + 8mnonACP | cytosol | 1.3.1.0 | Lelliottia_amnigena_S32_bc32__testmultiplegenomes.RAST.CDS.5386 | -
R_rxn05448: 10 methyl trans undec 2 enoyl ACP NAD plus oxidoreductase A specific | H+ + Nicotinamide adenine dinucleotide - reduced + 10mtundec2eACP -> Nicotinamide adenine dinucleotide + 10mundecACP | cytosol | 1.3.1.0 | Lelliottia_amnigena_S32_bc32__testmultiplegenomes.RAST.CDS.5386 | -
R_rxn05449: 12 methyl trans tridec 2 enoyl ACP NAD plus oxidoreductase A specific | H+ + Nicotinamide adenine dinucleotide - reduced + 12mttritec2eACP -> Nicotinamide adenine dinucleotide + 12mtridecACP | cytosol | 1.3.1.0 | Lelliottia_amnigena_S32_bc32__testmultiplegenomes.RAST.CDS.5386 | -
R_rxn05450: 14 methyl trans pentadec 2 enoyl ACP NAD plus oxidoreductase A specific | H+ + Nicotinamide adenine dinucleotide - reduced + 14mtpentdec2eACP -> Nicotinamide adenine dinucleotide + 14mpentdecACP | cytosol | 1.3.1.0 | Lelliottia_amnigena_S32_bc32__testmultiplegenomes.RAST.CDS.5386 | -
R_rxn05457: Acyl carrier protein acetyltransferase | Coenzyme A + Myristoyl-ACP (n-C14:0ACP) <-> Tetradecanoyl-CoA (n-C14:0CoA) + ACP | cytosol | - | Lelliottia_amnigena_S32_bc32__testmultiplegenomes.RAST.CDS.3176 or Lelliottia_amnigena_S32_bc32__testmultiplegenomes.RAST.CDS.657 or Lelliottia_amnigena_S32_bc32__testmultiplegenomes.RAST.CDS.3177 | -
R_rxn05459: stearyl ACP acyl carrier protein transferase | H+ + Coenzyme A + Octadecanoyl-ACP (n-C18:0ACP) <-> ACP + Stearoyl-CoA (n-C18:0CoA) | cytosol | 2.3.1.3 | Lelliottia_amnigena_S32_bc32__testmultiplegenomes.RAST.CDS.657 or Lelliottia_amnigena_S32_bc32__testmultiplegenomes.RAST.CDS.3177 or Lelliottia_amnigena_S32_bc32__testmultiplegenomes.RAST.CDS.3176 | -
R_rxn08015: acyl acyl carrier protein synthetase n C14 1 | ATP + ACP + Tetradecenoate (n-C14:1) -> 2 H+ + Diphosphate + AMP + Cis-tetradec-7-enoyl-[acyl-carrier protein] (n-C14:1) | cytosol | 6.2.1.20 | Lelliottia_amnigena_S32_bc32__testmultiplegenomes.RAST.CDS.654 | -
R_rxn08548: glycerol 3 phosphate acyltransferase C14 1 | 2 H+ + Glycerol 3-phosphate + Cis-tetradec-7-enoyl-[acyl-carrier protein] (n-C14:1) -> ACP + 1-tetradec-7-enoyl-sn-glycerol 3-phosphate | cytosol | 2.3.1.15 | (Lelliottia_amnigena_S32_bc32__testmultiplegenomes.RAST.CDS.2266 or Lelliottia_amnigena_S32_bc32__testmultiplegenomes.RAST.CDS.2267) or Lelliottia_amnigena_S32_bc32__testmultiplegenomes.RAST.CDS.654 | -
R_rxn08798: Lysophospholipase L1 2 acylglycerophosphotidate n C14 1 periplasm | H2O + 1-tetradec-7-enoyl-sn-glycerol 3-phosphate -> 2 H+ + Glycerol 3-phosphate + Tetradecenoate (n-C14:1) | cytosol | 3.1.1.5 | Lelliottia_amnigena_S32_bc32__testmultiplegenomes.RAST.CDS.2875 or Lelliottia_amnigena_S32_bc32__testmultiplegenomes.RAST.CDS.2874 | -
R_rxn08546: glycerol 3 phosphate acyltransferase C12 0 | Glycerol 3-phosphate + Dodecanoyl-ACP (n-C12:0ACP) -> ACP + 1-dodecanoyl-sn-glycerol 3-phosphate | cytosol | 2.3.1.15 | (Lelliottia_amnigena_S32_bc32__testmultiplegenomes.RAST.CDS.2266 or Lelliottia_amnigena_S32_bc32__testmultiplegenomes.RAST.CDS.2267) or Lelliottia_amnigena_S32_bc32__testmultiplegenomes.RAST.CDS.654 | -
R_rxn08796: Lysophospholipase L1 2 acylglycerophosphotidate n C12 0 periplasm | H2O + 1-dodecanoyl-sn-glycerol 3-phosphate <-> H+ + Glycerol 3-phosphate + Dodecanoate (n-C12:0) | cytosol | 3.1.1.5 | Lelliottia_amnigena_S32_bc32__testmultiplegenomes.RAST.CDS.2874 or Lelliottia_amnigena_S32_bc32__testmultiplegenomes.RAST.CDS.2875 | -
R_rxn08020: laurate acyl carrier protein ligase | ATP + ACP + Dodecanoate (n-C12:0) -> H+ + Diphosphate + AMP + Dodecanoyl-ACP (n-C12:0ACP) | cytosol | 6.2.1.20 | Lelliottia_amnigena_S32_bc32__testmultiplegenomes.RAST.CDS.654 or (Lelliottia_amnigena_S32_bc32__testmultiplegenomes.RAST.CDS.3842 or Lelliottia_amnigena_S32_bc32__testmultiplegenomes.RAST.CDS.3841 or Lelliottia_amnigena_S32_bc32__testmultiplegenomes.RAST.CDS.3840) or (Lelliottia_amnigena_S32_bc32__testmultiplegenomes.RAST.CDS.3841 or Lelliottia_amnigena_S32_bc32__testmultiplegenomes.RAST.CDS.3840 or Lelliottia_amnigena_S32_bc32__testmultiplegenomes.RAST.CDS.3842) | -
R_rxn08803: Lysophospholipase L1 2 acylglycerophosphoethanolamine n C12 0 periplasm | H2O + 1-Acyl-sn-glycero-3-phosphoethanolamine (n-C12:0) <-> H+ + Sn-Glycero-3-phosphoethanolamine + Dodecanoate (n-C12:0) | cytosol | 3.1.1.5 | Lelliottia_amnigena_S32_bc32__testmultiplegenomes.RAST.CDS.2874 or Lelliottia_amnigena_S32_bc32__testmultiplegenomes.RAST.CDS.2875 | -
R_rxn08810: Lysophospholipase L1 2 acylglycerophosphoglycerol n C12 0 periplasm | H2O + 1-Acyl-sn-glycero-3-phosphoglycerol (n-C12:0) <-> H+ + Dodecanoate (n-C12:0) + Glycerophosphoglycerol | cytosol | 3.1.1.5 | Lelliottia_amnigena_S32_bc32__testmultiplegenomes.RAST.CDS.2875 or Lelliottia_amnigena_S32_bc32__testmultiplegenomes.RAST.CDS.2874 | -
R_rxn08817: Lysophospholipase L2 2 acylglycerophosphotidate n C12 0 | H2O + 2-dodecanoyl-sn-glycerol 3-phosphate <-> 2 H+ + Glycerol 3-phosphate + Dodecanoate (n-C12:0) | cytosol | 3.1.1.5 | Lelliottia_amnigena_S32_bc32__testmultiplegenomes.RAST.CDS.2874 or Lelliottia_amnigena_S32_bc32__testmultiplegenomes.RAST.CDS.2875 | -
R_rxn08838: Lysophospholipase L2 2 acylglycerophosphoethanolamine n C12 0 | H2O + 2-Acyl-sn-glycero-3-phosphoethanolamine (n-C12:0) <-> H+ + Sn-Glycero-3-phosphoethanolamine + Dodecanoate (n-C12:0) | cytosol | 3.1.1.5 | Lelliottia_amnigena_S32_bc32__testmultiplegenomes.RAST.CDS.2875 or Lelliottia_amnigena_S32_bc32__testmultiplegenomes.RAST.CDS.2874 | -
R_rxn08845: Lysophospholipase L2 2 acylglycerophosphoglycerol n C12 0 | H2O + 2-Acyl-sn-glycero-3-phosphoglycerol (n-C12:0) <-> H+ + Dodecanoate (n-C12:0) + Glycerophosphoglycerol | cytosol | 3.1.1.5 | Lelliottia_amnigena_S32_bc32__testmultiplegenomes.RAST.CDS.2874 or Lelliottia_amnigena_S32_bc32__testmultiplegenomes.RAST.CDS.2875 | -
R_rxn08669: Glycerophosphodiester phosphodiesterase | H2O + Glycerophosphoglycerol -> H+ + Glycerol 3-phosphate + Glycerol | cytosol | 3.1.4.46 | Lelliottia_amnigena_S32_bc32__testmultiplegenomes.RAST.CDS.3066 | -
R_rxn08547: glycerol 3 phosphate acyltransferase C14 0 | Glycerol 3-phosphate + Myristoyl-ACP (n-C14:0ACP) -> ACP + 1-tetradecanoyl-sn-glycerol 3-phosphate | cytosol | 2.3.1.15 | Lelliottia_amnigena_S32_bc32__testmultiplegenomes.RAST.CDS.2266 or Lelliottia_amnigena_S32_bc32__testmultiplegenomes.RAST.CDS.2267 | -
R_rxn08084: 1 tetradecanoyl sn glycerol 3 phosphate O acyltransferase n C14 0 | H+ + Myristoyl-ACP (n-C14:0ACP) + 1-tetradecanoyl-sn-glycerol 3-phosphate -> ACP + 1,2-ditetradecanoyl-sn-glycerol 3-phosphate | cytosol | 2.3.1.51 | Lelliottia_amnigena_S32_bc32__testmultiplegenomes.RAST.CDS.3577 or Lelliottia_amnigena_S32_bc32__testmultiplegenomes.RAST.CDS.3578 | -
R_rxn08016: palmitate acyl carrier protein ligase | ATP + Hexadecanoate (n-C16:0) + ACP -> 2 H+ + Diphosphate + AMP + Palmitoyl-ACP (n-C16:0ACP) | cytosol | 6.2.1.20 | (Lelliottia_amnigena_S32_bc32__testmultiplegenomes.RAST.CDS.3842 or Lelliottia_amnigena_S32_bc32__testmultiplegenomes.RAST.CDS.3840 or Lelliottia_amnigena_S32_bc32__testmultiplegenomes.RAST.CDS.3841) or (Lelliottia_amnigena_S32_bc32__testmultiplegenomes.RAST.CDS.3841 or Lelliottia_amnigena_S32_bc32__testmultiplegenomes.RAST.CDS.3842 or Lelliottia_amnigena_S32_bc32__testmultiplegenomes.RAST.CDS.3840) | -
R_rxn05460: 3 Oxooctodecanoyl ACP malonyl acyl carrier protein C acyltransferase decarboxylating | Palmitoyl-ACP (n-C16:0ACP) + Malonyl-[acyl-carrier protein] -> CO2 + ACP + 3ooctdecACP | cytosol | 2.3.1.0 | Lelliottia_amnigena_S32_bc32__testmultiplegenomes.RAST.CDS.4429 or Lelliottia_amnigena_S32_bc32__testmultiplegenomes.RAST.CDS.653 | -